salidroside biosynthesis

Organism: Zea mays Ms71
Source: MaizeGDB_E2P2_Ms71 E2P2 pathway table (computationally predicted pathway/genome database)

Steps:
1. L-tyrosine + H+ => tyramine + CO2 (EC 4.1.1.28, 4.1.1.25; TYROSINE-DECARBOXYLASE-RXN)
   enzyme: aromatic-L-amino-acid decarboxylase, encoded by Zm00035ab006840, Zm00035ab006850, Zm00035ab006890, Zm00035ab050140, Zm00035ab303740
2. tyramine + dioxygen + H2O => (4-hydroxyphenyl)acetaldehyde + ammonium + hydrogen peroxide (EC 1.4.3.4; RXN-5821)
   no enzyme is linked to this step in the database
3. H+ + (4-hydroxyphenyl)acetaldehyde + NADH => 4-tyrosol + NAD+ (EC 1.1.1.1; RXN3O-4113)
   enzyme: alcohol dehydrogenase, encoded by Zm00035ab007230, Zm00035ab007240, Zm00035ab027330, Zm00035ab027340, Zm00035ab058090, Zm00035ab173770, Zm00035ab191310, Zm00035ab268960, Zm00035ab301780
4. 4-tyrosol + UDP-α-D-glucose => salidroside + UDP + H+ (RXN-12370)
   no enzyme is linked to this step in the database

Genes (14): Zm00035ab006840, Zm00035ab006850, Zm00035ab006890, Zm00035ab050140, Zm00035ab303740, Zm00035ab007230, Zm00035ab007240, Zm00035ab027330, Zm00035ab027340, Zm00035ab058090, Zm00035ab173770, Zm00035ab191310, Zm00035ab268960, Zm00035ab301780

Identifier: PWY-6802
Pathway class: Secondary Metabolite Biosynthesis
Evidence in the reference record: computational

Summary (from the reference record of this pathway):
salidroside is an important pharmaceutical compound isolated from Rhodiola species. These species are mainly found in alpine regions of Asia and Scandinavia. salidroside is an adaptogen with medicinal properties such as anti-fatigue, anti-senescence and anti-radiation effects. Natural habitats are limiting for its continuous supply and the cultivation of this plant requires 4-5 years, therefore, alternate ways to produce salidroside have been explored using in vitro studies. salidroside is a phenylethanoid glycoside and is derived from phenylalanine or L-tyrosine. Over expression of PAL gene did not increase salidroside production as shown in this study [PMID 18426479]. salidroside production, using Rhodiola sachalinensis hairy roots induced by Agrobacterium rhizogenes gave promising yields. The optimal concentration of the precursors; tyrosol, phenylalanine and L-tyrosine along with elicitor concentration was established in this study [PMID 17329834]. salidroside is mainly found in the roots. The glycosylation of tyrosol is the final step of the biosynthesis of salidroside, the glycosyltransferases responsible for salidroside biosynthesis have been isolated [PMID 21497865] and [PMID 17333022]. The biosynthesis of tyrosol was worked out latter; its precursor was thought to be tyramine, which is synthesized from L-tyrosine. The isolation and over expression of a tyrosine decarboxylase resulted in the increase in tyrosol and salidroside production, indicating its role in the biosynthesis of salidroside [PMID 21538102]. Further, in this study [PMID 15227984] it has been shown that red light promotes salidroside production but decreases the plant biomass.
